Organism: Zea mays
Source: MapMan bin assignment (MapMan store resource 537)

Genes assigned to this bin (2):
- LOC100283890 (glycylpeptide N-tetradecanoyltransferase 1)
- LOC100282444 (glycylpeptide N-tetradecanoyltransferase 1)

MapMan bin: Protein modification > lipidation > N-terminal myristoylation > N-myristoyltransferase
Identifier: 18.3.1.1
Parent bin: Protein modification > lipidation > N-terminal myristoylation
